ABC transporters - Mycoplasmopsis columbinasalis
KEGG pathway mcob02010
Organism: Mycoplasmopsis columbinasalis (Prokaryotes > Bacteria > Mycoplasmatota > Mycoplasmopsis)
Derived from the reference map by orthology, which does not show that the pathway is active here.
Class: Environmental Information Processing > Membrane transport

The ATP-binding cassette (ABC) transporters form one of the largest known protein families, and are widespread in bacteria, archaea, and eukaryotes. They couple ATP hydrolysis to active transport of a wide variety of substrates such as ions, sugars, lipids, sterols, peptides, proteins, and drugs. The structure of a prokaryotic ABC transporter usually consists of three components; typically two integral membrane proteins each having six transmembrane segments, two peripheral proteins that bind and hydrolyze ATP, and a periplasmic (or lipoprotein) substrate-binding protein. Many of the genes for the three components form operons as in fact observed in many bacterial and archaeal genomes. On the other hand, in a typical eukaryotic ABC transporter, the membrane spanning protein and the ATP-binding protein are fused, forming a multi-domain protein with the membrane-spanning domain (MSD) and the nucleotide-binding domain (NBD).

## Interactions and regulation (reference wiring, genes placed by orthology)
  Orthophosphate is linked to the complex of pstB_3 + pstA + NCTC10184_00550 [pstS] (relation type not given).
  Orthophosphoric monoester is linked to the complex of yusV + phnE + NCTC10184_00099 [phnD] (relation type not given).
  Spermidine/Putrescine is linked to the complex of malK + potB + NCTC10184_00506 [potC] + NCTC10184_00507 [potD] (relation type not given).
  Maltose/Maltodextrin is linked to NCTC10184_00125 [msmX] (relation type not given).
  Galactose oligosaccharide/Cyclomaltodextrin/Maltodextrin is linked to NCTC10184_00125 [msmX] (relation type not given).
  Melibiose/Raffinose/Isomaltotriose is linked to NCTC10184_00125 [msmX] (relation type not given).
  Mannitol/D-Sorbitol is linked to NCTC10184_00125 [msmX] (relation type not given).
  Sucrose/Maltose/alpha,alpha-Trehalose is linked to NCTC10184_00125 [msmX] (relation type not given).
  Oligopeptide is linked to the complex of pstB_1/pstB_2 + cbiO_1/gsiA + dppC group (dppC, sapC, gsiD_1, gsiD_2) + oppB_1 group (oppB_1, oppB_2, oppB_3, oppB_4) + NCTC10184_00428 [oppA] (relation type not given).
  Cellobiose is linked to NCTC10184_00125 [msmX] (relation type not given).
  alpha-1,5-L-Arabinobiose/alpha-1,5-L-Arabinotriose/alpha-1,5-L-Arabinotetraose is linked to NCTC10184_00125 [msmX] (relation type not given).
  Chitobiose is linked to NCTC10184_00125 [msmX] (relation type not given).
  D-Glucose/D-Mannose is linked to NCTC10184_00125 [msmX] (relation type not given).
  Adenosine/Inosine/Uridine is linked to the complex of NCTC10184_00236 [bmpA] + NCTC10184_00233 [nupC] + mglA + NCTC10184_00234 [nupB] (relation type not given).
  Biotin is linked to the complex of ecfT + cbiO1 + cbiO_2 (relation type not given).

## Genes
  NCTC10184_00507: Uncharacterised protein [K11069]
  NCTC10184_00506: spermidine/putrescine ABC transporter membrane protein [K11070]
  potB (NCTC10184_00505): polyamine (spermidine/putrescine) ABC transporter permease [K11071]
  malK (NCTC10184_00504): ABC-type maltose/maltodextrin transporter ATP-binding protein MalK [K11072; EC 7.6.2.11]
  NCTC10184_00125: sugar ABC transporter, ATP-binding protein [K10112; EC 7.5.2.-]
  NCTC10184_00236: Basic membrane protein [K07335]
  NCTC10184_00234: ABC-type uncharacterized transport system, permease component [K23535]
  NCTC10184_00233: ABC-type uncharacterized transport system, permease component [K23536]
  mglA (NCTC10184_00235): simple sugar ABC transporter ATP-binding protein,P59-like protein [K23537]
  NCTC10184_00550: Uncharacterised protein [K02040]
  pstA (NCTC10184_00551): Phosphate transport system permease protein pstA [K02037, K02038]
  pstB_3 (NCTC10184_00552): phosphate ABC transporter ATP-binding protein [K02036; EC 7.3.2.1]
  NCTC10184_00099: High affinity transport system protein p37 precursor [K02044]
  phnE (NCTC10184_00101): Phosphate-import permease protein phnE [K02042]
  yusV (NCTC10184_00100): ABC transporter ATP-binding protein [K02041; EC 7.3.2.2]
  NCTC10184_00428: ABC-type oligopeptide transport system, periplasmic component [K15580]
  oppB_1 (NCTC10184_00143): oligopeptide transport system permease protein(OppB) [K15581]
  oppB_2 (NCTC10184_00153): oligopeptide ABC transporter permease [K15581]
  oppB_3 (NCTC10184_00333): Oligopeptide transport system permease protein oppB [K15581]
  oppB_4 (NCTC10184_00429): Oligopeptide transport system permease protein oppB [K15581]
  dppC (NCTC10184_00142): Dipeptide transport system permease protein dppC [K15582]
  sapC (NCTC10184_00152): Peptide transport system permease protein sapC [K15582]
  gsiD_1 (NCTC10184_00334): Glutathione transport system permease protein gsiD [K15582]
  gsiD_2 (NCTC10184_00430): Glutathione transport system permease protein gsiD [K15582]
  cbiO_1 (NCTC10184_00141): cobalt transporter ATP-binding subunit [K15583]
  gsiA (NCTC10184_00431): ABC transporter ATP-binding protein [K15583]
  pstB_1 (NCTC10184_00140): phosphate ABC transporter ATP-binding protein [K10823]
  pstB_2 (NCTC10184_00432): phosphate ABC transporter ATP-binding protein [K10823]
  ecfT (NCTC10184_00226): Energy-coupling factor transporter transmembrane protein EcfT [K16785]
  cbiO1 (NCTC10184_00224): cobalt ABC transporter ATPase component [K16786; EC 7.-.-.-]
  cbiO_2 (NCTC10184_00225): cobalt transporter ATP-binding subunit [K16787; EC 7.-.-.-]
  mldB1_1 (NCTC10184_00215): ABC-type multidrug/protein/lipid transport system ATPase component [K18887]
  yheI (NCTC10184_00555): ABC transporter ATP-binding protein C-terminal domain protein [K18887]
  mldB1_2 (NCTC10184_00216): ABC-type multidrug/protein/lipid transport system ATPase component [K18888]
  mldB1_3 (NCTC10184_00556): ABC-type multidrug/protein/lipid transport system ATPase component [K18888]
